CTP biosynthesis via de novo pathway in Harpegnathos saltator

Class: Pyrimidine metabolism. Proteins placed by automatic annotation (unreviewed entries).

Sub-pathway: CTP from UDP
Step 2 of 2: CTP synthase (glutamine hydrolyzing) (EC 6.3.4.2). Genes: EAI_06095 (E2BAG2)
  UTP + L-glutamine + ATP + H2O = CTP + L-glutamate + ADP + phosphate + 2 H(+) [RHEA:26426]
